Organism: Citrus clementina
Source: MapMan bin assignment (PLAZA 5.0)

Genes assigned to this bin (1):
- LOC18044221 (clumping factor A)

MapMan bin: Vesicle trafficking > endocytic trafficking > ESCRT-mediated sorting > ESCRT-III complex > regulatory component PROS
Identifier: 22.4.1.3.8
Parent bin: Vesicle trafficking > endocytic trafficking > ESCRT-mediated sorting > ESCRT-III complex
